A KEGG organism pathway
Organism: Frondihabitans sucicola (Prokaryotes > Bacteria > Actinomycetota > Frondihabitans)
Projected from a reference pathway through KEGG orthologs, so not all of it need apply to this organism.

Reaction sequence 1
(1) L-Serine => O-Acetyl-L-serine. L-Serine + Acetyl-CoA <=> O-Acetyl-L-serine + CoA (R00586, EC 2.3.1.30). Catalysed by serine O-acetyltransferase: GCM10025867_43340.
(2) O-Acetyl-L-serine + Hydrogen sulfide => L-Cysteine. O-Acetyl-L-serine + Hydrogen sulfide <=> L-Cysteine + Acetate (R00897, EC 2.5.1.47). Catalysed by cysteine synthase: GCM10025867_29800.

Further reactions
3'-Phosphoadenylyl sulfate => Sulfite. Thioredoxin + 3'-Phosphoadenylyl sulfate <=> Thioredoxin disulfide + Sulfite + Adenosine 3',5'-bisphosphate (R02021, EC 1.8.4.8). Catalysed by phosphoadenosine phosphosulfate reductase: GCM10025867_47020.
O-Succinyl-L-homoserine + Hydrogen sulfide => Succinate + L-Homocysteine. O-Succinyl-L-homoserine + Hydrogen sulfide <=> L-Homocysteine + Succinate (R01288, EC 2.5.1.48). Catalysed by cystathionine gamma-synthase: metB (GCM10025867_39230).
Thiosulfate => Sulfite. Thiosulfate + Cyanide ion <=> Sulfite + Thiocyanate (R01931, EC 2.8.1.1). Catalysed by thiosulfate/3-mercaptopyruvate sulfurtransferase: sseA (GCM10025867_30150).
L-Homoserine => O-Succinyl-L-homoserine. Succinyl-CoA + L-Homoserine <=> CoA + O-Succinyl-L-homoserine (R01777, EC 2.3.1.46). Catalysed by homoserine O-acetyltransferase/O-succinyltransferase: GCM10025867_33470.
Alkanesulfonate => Sulfite. Alkanesulfonate + Reduced FMN + Oxygen <=> Aldehyde + FMN + Sulfite + H2O (R07210, EC 1.14.14.5). Catalysed by FMN reductase: GCM10025867_04950, GCM10025867_30980.
Dimethyl sulfone => Methanesulfonic acid. Dimethyl sulfone + 2 Reduced FMN + 2 Oxygen <=> Methanesulfonic acid + Formaldehyde + 2 FMN + 2 H2O (R10203, EC 1.14.14.35). Catalysed by dimethylsulfone monooxygenase: GCM10025867_17960.
Methanesulfonic acid => Sulfite. Methanesulfonic acid + Reduced FMN + Oxygen <=> FMN + Sulfite + H2O + Formaldehyde (R10206, EC 1.14.14.34, 1.14.14.5). Catalysed by FMN reductase: GCM10025867_04950, GCM10025867_30980.

Name of this pathway: Sulfur metabolism - Frondihabitans sucicola
KEGG pathway fsb00920
Class: Metabolism > Energy metabolism

Modules complete in this genome
Cysteine biosynthesis, serine => cysteine (M00021)
